Pathway: Carbon fixation pathways in prokaryotes - Piscinibacterium candidicorallinum
KEGG pathway pcaz00720
Organism: Piscinibacterium candidicorallinum (Prokaryotes > Bacteria > Betaproteobacteria > Piscinibacterium)
Derived from the reference map by orthology, which does not show that the pathway is active here.
Only part of this genome's gene assignments is listed here.
Class: Metabolism > Energy metabolism

Carbon fixation is an important pathway for autotrophs living in various environments. Plants and cyanobacteria fix CO2 as organic compounds using solar energy mainly by the reductive pentose phosphate cycle (also called Calvin cycle, Calvin-Benson cycle, or Calvin-Benson-Bassham cycle). There are, at least, five additional carbon fixation pathways known to exist in autotrophic bacteria and archaea, which differ in reducing compounds, energy source, and oxygen sensitivity of enzymes. (i) The reductive citric acid cycle (Arnon-Buchanan cycle) is found in microaerophiles and anaerobes, such as green sulfur bacteria. In one complete turn of this cycle, four molecules of CO2 are fixed by the enzymes that are sensitive to oxygen, resulting in the production of one molecule of oxaloacetate, which is itself an intermediate of the cycle. (ii) The reductive acetyl-CoA pathway (Wood-Ljungdahl pathway) is found in strictly anaerobic bacteria and archaea (Proteobacteria, Planctomycetes, Spirochaetes, and Euryarchaeota), some of which are methane-forming. A bifunctional enzyme, carbon monoxide dehydrogenase/acetyl-CoA synthase, catalyzes the reactions from CO2 to CO and from CO2 to a methyl group, and then to generate acetyl-CoA. (iii) The 3-hydroxypropionate bicycle is found in some green non-sulphur bacteria of the family Chloroflexaceae. In one complete turn of this bicycle, three molecules of bicarbonate are converted into one molecule of pyruvate. In addition, this bicycle provides the secondary benefit of useful intermediates for biosynthesis: acetyl-CoA, glyoxylate, and succinyl-CoA. (iv) The hydroxypropionate-hydroxybutyrate cycle is found in aerobic Crenarchaeota, Acidianus, Metallosphaera, and Sulfolobales. Some of the intermediates and the carboxylation reactions are the same as in the 3-hydroxypropionate bicycle. One complete turn of this cycle generates two molecules of acetyl-CoA, one of which is reutilized in the the cycle and the other is removed for cell material biosynthesis. (v) The dicarboxylate-hydroxybutyrate cycle was named after its intermediates: succinate (a kind of dicarboxylate) and hydroxybutyrate. This cycle has been found only in Ignicoccus hospitals, a strictly anaerobic hyperthermophilic archaea. Recent genome study suggests that this cycle may exist in Desulfurococcales (to which Ignicoccus belongs) and Thermoproteales (a taxon close to the origin of archaea). The first half of the cycle, from acetyl-CoA to succinate-CoA, corresponds to the reductive citric acid cycle and the latter half of the cycle, from succinate-CoA to two molecules of acetyl-CoA, corresponds to the hydroxypropionate-hydroxybutyrate cycle.

Reactions:
* Acetyl-CoA => Malonyl-CoA. ATP + Acetyl-CoA + HCO3- <=> ADP + Orthophosphate + Malonyl-CoA (R00742, EC 6.4.1.2). Catalysed by acetyl-CoA carboxylase, biotin carboxylase subunit: accC (ACMDW7_04080); acetyl-CoA carboxylase carboxyl transferase subunit beta: accD (ACMDW7_11110); acetyl-CoA carboxylase biotin carboxyl carrier protein: accB (ACMDW7_04085).
* Succinate <=> Fumarate. Quinone + Succinate <=> Hydroquinone + Fumarate (R02164, EC 1.3.5.1). Catalysed by succinate dehydrogenase flavoprotein subunit: sdhA (ACMDW7_07315); succinate dehydrogenase cytochrome b subunit: sdhC (ACMDW7_07305); succinate dehydrogenase membrane anchor subunit: sdhD (ACMDW7_07310).
* Fumarate <=> (S)-Malate. (S)-Malate <=> Fumarate + H2O (R01082, EC 4.2.1.2). Catalysed by fumarate hydratase, class II: fumC (ACMDW7_01195).
* Phosphoenolpyruvate => Oxaloacetate. Orthophosphate + Oxaloacetate <=> H2O + Phosphoenolpyruvate + CO2 (R00345, EC 4.1.1.31). Catalysed by phosphoenolpyruvate carboxylase: ppc (ACMDW7_10455).
* Oxaloacetate => (S)-Malate. (S)-Malate + NAD+ <=> Oxaloacetate + NADH + H+ (R00342, EC 1.1.1.37). Catalysed by malate dehydrogenase: ACMDW7_07295.
* Succinate => Succinyl-CoA. ATP + Succinate + CoA <=> ADP + Orthophosphate + Succinyl-CoA (R00405, EC 6.2.1.5). Catalysed by succinyl-CoA synthetase alpha subunit: sucD (ACMDW7_12170); succinyl-CoA synthetase beta subunit: sucC (ACMDW7_12175).
* Isocitrate => cis-Aconitate. Isocitrate <=> cis-Aconitate + H2O (R01900, EC 4.2.1.3). Catalysed by aconitate hydratase A / 2-methylisocitrate dehydratase: acnA (ACMDW7_07255).
* cis-Aconitate => Citrate. Citrate <=> cis-Aconitate + H2O (R01325, EC 4.2.1.3). Catalysed by aconitate hydratase A / 2-methylisocitrate dehydratase: acnA.
* 10-Formyltetrahydrofolate => 5,10-Methenyltetrahydrofolate. 5,10-Methenyltetrahydrofolate + H2O <=> 10-Formyltetrahydrofolate + H+ (R01655, EC 3.5.4.9). Catalysed by methylenetetrahydrofolate dehydrogenase (NADP+) / methenyltetrahydrofolate cyclohydrolase: folD (ACMDW7_09930).
* 5,10-Methenyltetrahydrofolate => 5,10-Methylenetetrahydrofolate. 5,10-Methylenetetrahydrofolate + NADP+ <=> 5,10-Methenyltetrahydrofolate + NADPH (R01220, EC 1.5.1.5). Catalysed by methylenetetrahydrofolate dehydrogenase (NADP+) / methenyltetrahydrofolate cyclohydrolase: folD.
* 5,10-Methylenetetrahydrofolate => 5-Methyltetrahydrofolate. 5-Methyltetrahydrofolate + NAD+ <=> 5,10-Methylenetetrahydrofolate + NADH + H+ (R07168, EC 1.5.1.54). Catalysed by methylenetetrahydrofolate reductase (NADH): metF (ACMDW7_01885).
* Acetate => Acetyl-CoA. ATP + Acetate + CoA <=> AMP + Diphosphate + Acetyl-CoA (R00235, EC 6.2.1.1). Catalysed by acetyl-CoA synthetase: ACMDW7_10335, acs (ACMDW7_10880).
